Myo-inositol biosynthesis in Ascoidea rubescens DSM 1968

Class: Polyol metabolism. Proteins placed by automatic annotation (unreviewed entries).

Sub-pathway: myo-inositol from D-glucose 6-phosphate
Step 1 of 2: inositol-3-phosphate synthase (EC 5.5.1.4). Genes: ASCRUDRAFT_32982 (A0A1D2VJL6)
  D-glucose 6-phosphate = 1D-myo-inositol 3-phosphate [RHEA:10716]
